L-homocysteine biosynthesis in Halostreptopolyspora alba

Class: Amino-acid biosynthesis. Proteins placed by automatic annotation (unreviewed entries).

Sub-pathway: L-homocysteine from S-adenosyl-L-homocysteine
Step 1 of 1: adenosylhomocysteinase (EC 3.13.2.1). Genes: ahcY (EFW17_22160, A0A3N0E119), ahcY (EFW17_22170, A0A3N0E146)
  S-adenosyl-L-homocysteine + H2O = L-homocysteine + adenosine [RHEA:21708]
